# Protein modification > lipidation > glycophosphatidylinositol (GPI) anchor addition > GPI transamidase complex > component GAA1

Organism: Selaginella moellendorffii
Source: MapMan bin assignment (PLAZA 5.0)

Genes assigned to this bin (1):
- SMO134G0274

Identifier: 18.3.4.2.5
Parent bin: Protein modification > lipidation > glycophosphatidylinositol (GPI) anchor addition > GPI transamidase complex
